CTP biosynthesis via de novo pathway in Candidatus Phaeomarinibacter ectocarpi

Class: Pyrimidine metabolism. Proteins placed by automatic annotation (unreviewed entries).

Sub-pathway: UDP from UMP (UMPK route)
Step 1 of 1: UMP kinase (EC 2.7.4.22). Genes: pyrH (BN1012_Phect2784, X5MEJ8)
  UMP + ATP = UDP + ADP [RHEA:24400]

Sub-pathway: CTP from UDP
Step 2 of 2: CTP synthase (glutamine hydrolyzing) (EC 6.3.4.2). Genes: pyrG (BN1012_Phect2813, X5MP70)
  UTP + L-glutamine + ATP + H2O = CTP + L-glutamate + ADP + phosphate + 2 H(+) [RHEA:26426]
  L-glutamine + H2O = L-glutamate + NH4(+) [RHEA:15889]
  UTP + NH4(+) + ATP = CTP + ADP + phosphate + 2 H(+) [RHEA:16597]
